AGORA2 Prevotella ruminicola 23: Phenylalanine metabolism
Organism: Prevotella ruminicola 23
14 reactions and 16 genes.
Reactions are grouped by the subsystem they have in other AGORA2 strains.

1. L-Arogenate hydro-lyase, EC 4.2.1.51
   L-Arogenate + proton => Carbon dioxide + Water + L-phenylalanine  (cytoplasm)
   Genes: 264731.4.276_13_12.peg
   MetaNetX MNXR8552

2. Phenylalanine Transaminase, EC 2.6.1.1, 2.6.1.42, 2.6.1.5, 2.6.1.57, 2.6.1.58, 2.6.1.9
   2-Oxoglutarate + L-phenylalanine <=> L-glutamate + keto-phenylpyruvate  (cytoplasm)
   Genes: 264731.4.1128_21_16.peg or 264731.4.1128_21_16.peg or 264731.4.1860_21.peg or 264731.4.2829_17.peg or 264731.4.373_20.peg or 264731.4.979_21.peg
   Rhea 25155; KEGG R00694; MetaNetX MNXR102631

3. 3-deoxy-D-arabino-heptulosonate 7-phosphate synthetase, EC 4.1.2.15
   D-Erythrose 4-phosphate + Water + Phosphoenolpyruvate => 2-Dehydro-3-deoxy-D-arabino-heptonate 7-phosphate + hydrogenphosphate  (cytoplasm)
   Genes: unknown gene and g.559.peg.830 and unknown gene
   MetaNetX MNXR1486

4. 3-dehydroquinate synthase, EC 4.2.3.4
   2-Dehydro-3-deoxy-D-arabino-heptonate 7-phosphate => 3-Dehydroquinate + hydrogenphosphate  (cytoplasm)
   Genes: g.559.peg.34
   MetaNetX MNXR1594

5. 3-dehydroquinate dehydratase, irreversible, EC 4.2.1.10
   3-Dehydroquinate => 3-Dehydroshikimate + Water  (cytoplasm)
   Genes: g.559.peg.1267
   MetaNetX MNXR55233

6. shikimate dehydrogenase, EC 1.1.1.25
   3-Dehydroshikimate + proton + Nicotinamide adenine dinucleotide phosphate - reduced <=> Nicotinamide adenine dinucleotide phosphate + Shikimate  (cytoplasm)
   Genes: g.559.peg.2219
   MetaNetX MNXR55917

7. shikimate kinase, EC 2.7.1.71
   ATP + Shikimate => ADP + proton + Shikimate 5-phosphate  (cytoplasm)
   Genes: 264731.4.2551_1.peg
   MetaNetX MNXR4842

8. 3-phosphoshikimate 1-carboxyvinyltransferase, EC 2.5.1.19
   Phosphoenolpyruvate + Shikimate 5-phosphate <=> 5-O-(1-Carboxyvinyl)-3-phosphoshikimate + hydrogenphosphate  (cytoplasm)
   Genes: 264731.4.1850_6.peg
   MetaNetX MNXR4464

9. chorismate synthase, EC 4.2.3.5
   5-O-(1-Carboxyvinyl)-3-phosphoshikimate => chorismate + hydrogenphosphate  (cytoplasm)
   Genes: 264731.4.520.peg
   MetaNetX MNXR1160

10. chorismate mutase, EC 5.4.99.5
   chorismate => Prephenate  (cytoplasm)
   Genes: 264731.4.1127.peg
   MetaNetX MNXR1159

11. L-arogenate:2-oxoglutarate aminotransferase, EC 2.6.1.57
   L-Arogenate + Oxaloacetate <=> L-aspartate + Prephenate  (cytoplasm)
   Genes: 264731.4.1128_21_16.peg or 264731.4.1128_21_16.peg or 264731.4.1860_21.peg or 264731.4.2829_17.peg or 264731.4.373_20.peg or 264731.4.979_21.peg
   MetaNetX MNXR8691

12. prephenate dehydratase, EC 4.2.1.51
   proton + Prephenate => Carbon dioxide + Water + keto-phenylpyruvate  (cytoplasm)
   Genes: 264731.4.1129_13.peg or 264731.4.276_13_12.peg
   MetaNetX MNXR4404

13. 2-hydroxy-6-ketonona-2,4-dienedioic acid hydrolase, EC 3.7.1.-
   Water + 2-Hydroxy-6-oxonona-2,4-diene-1,9-dioate => proton + 2-Oxopent-4-enoate + Succinate  (cytoplasm)
   Genes: g.559.peg.923
   MetaNetX MNXR71753

14. 2-hydroxy-6-ketononotrienedioate hydrolase, EC 3.7.1.14
   Water + 2-hydroxy-6-ketononatrienedioate => Fumarate + proton + 2-Oxopent-4-enoate  (cytoplasm)
   Genes: g.559.peg.923
   MetaNetX MNXR79300